Pathway: Butanoate metabolism - Paenibacillus graminis
KEGG pathway pgm00650
Organism: Paenibacillus graminis (Prokaryotes > Bacteria > Bacilli > Paenibacillus)
Derived from the reference map by orthology, which does not show that the pathway is active here.
Class: Metabolism > Carbohydrate metabolism

## Reactions
Acetyl-CoA <=> Acetoacetyl-CoA. 2 Acetyl-CoA <=> CoA + Acetoacetyl-CoA (R00238, EC 2.3.1.9). Catalysed by acetyl-CoA C-acetyltransferase: PGRAT_02180.
Acetoacetate => Acetone. Acetoacetate <=> Acetone + CO2 (R01366, EC 4.1.1.4). Catalysed by acetoacetate decarboxylase: PGRAT_02175.
Acetoacetyl-CoA <=> Acetoacetate. Acetoacetyl-CoA + Acetate <=> Acetoacetate + Acetyl-CoA (R01359, EC 2.8.3.8). Catalysed by acetate CoA/acetoacetate CoA-transferase alpha subunit: PGRAT_02170; acetate CoA/acetoacetate CoA-transferase beta subunit: PGRAT_02165.
Succinate <=> Fumarate. Quinone + Succinate <=> Hydroquinone + Fumarate (R02164, EC 1.3.5.1). Catalysed by succinate dehydrogenase flavoprotein subunit: sdhA (PGRAT_26880); succinate dehydrogenase iron-sulfur subunit: sdhB (PGRAT_26875); succinate dehydrogenase cytochrome b subunit: PGRAT_26885.
Pyruvate => Acetyl-CoA. Acetyl-CoA + Formate <=> CoA + Pyruvate (R00212, EC 2.3.1.54). Catalysed by formate C-acetyltransferase: PGRAT_00995, PGRAT_21975.
Pyruvate => (S)-2-Acetolactate. (S)-2-Acetolactate + CO2 <=> 2 Pyruvate (R00226, EC 2.2.1.6). Catalysed by acetolactate synthase I/II/III large subunit: PGRAT_07490, PGRAT_16380, PGRAT_21055, PGRAT_24905; acetolactate synthase I/III small subunit: PGRAT_07495.
(S)-2-Acetolactate => (R)-Acetoin. (S)-2-Acetolactate <=> (R)-Acetoin + CO2 (R02948, EC 4.1.1.5). Catalysed by acetolactate decarboxylase: PGRAT_24910.
(R)-Acetoin <=> (R,R)-Butane-2,3-diol. (R,R)-Butane-2,3-diol + NAD+ <=> (R)-Acetoin + NADH + H+ (R02946, EC 1.1.1.4). Catalysed by meso-butanediol dehydrogenase / (S,S)-butanediol dehydrogenase / diacetyl reductase: PGRAT_07055.
Diacetyl => (R)-Acetoin. (R)-Acetoin + NAD+ <=> Diacetyl + NADH + H+ (R02855, EC 1.1.1.303). Catalysed by meso-butanediol dehydrogenase / (S,S)-butanediol dehydrogenase / diacetyl reductase: PGRAT_07055.
Diacetyl => (S)-Acetoin. Diacetyl + NADH + H+ <=> (S)-Acetoin + NAD+ (R09078, EC 1.1.1.304). Catalysed by meso-butanediol dehydrogenase / (S,S)-butanediol dehydrogenase / diacetyl reductase: PGRAT_07055.
(S)-Acetoin <=> (S,S)-Butane-2,3-diol. (S,S)-Butane-2,3-diol + NAD+ <=> (S)-Acetoin + NADH + H+ (R03707, EC 1.1.1.76). Catalysed by meso-butanediol dehydrogenase / (S,S)-butanediol dehydrogenase / diacetyl reductase: PGRAT_07055.
Pyruvate => Acetyl-CoA. 2 Reduced ferredoxin + Acetyl-CoA + CO2 + 2 H+ <=> 2 Oxidized ferredoxin + Pyruvate + CoA (R01196, EC 1.2.7.1). Catalysed by pyruvate ferredoxin oxidoreductase alpha subunit: PGRAT_17840; pyruvate ferredoxin oxidoreductase gamma subunit: PGRAT_17845.
Butanal => Butanoyl-CoA. Butanal + CoA + NAD+ <=> Butanoyl-CoA + NADH + H+ (R01172, EC 1.2.1.10). Catalysed by acetaldehyde dehydrogenase / alcohol dehydrogenase: PGRAT_00990, PGRAT_21980.
Crotonoyl-CoA => Butanoyl-CoA. Butanoyl-CoA + NAD+ <=> Crotonoyl-CoA + NADH + H+ (R01171, EC 1.3.1.44). Catalysed by enoyl-[acyl-carrier protein] reductase / trans-2-enoyl-CoA reductase (NAD+): PGRAT_25500.
Butanoyl-CoA <=> Butanoic acid. Butanoyl-CoA + Acetate <=> Butanoic acid + Acetyl-CoA (R01179, EC 2.8.3.8). Catalysed by acetate CoA/acetoacetate CoA-transferase alpha subunit: PGRAT_02170; acetate CoA/acetoacetate CoA-transferase beta subunit: PGRAT_02165.
(S)-3-Hydroxybutanoyl-CoA <=> Acetoacetyl-CoA. (S)-3-Hydroxybutanoyl-CoA + NADP+ <=> Acetoacetyl-CoA + NADPH + H+ (R01976, EC 1.1.1.157). Catalysed by 3-hydroxybutyryl-CoA dehydrogenase: PGRAT_08070, PGRAT_20630.
meso-2,3-Butanediol <=> (R)-Acetoin. meso-2,3-Butanediol + NAD+ <=> (R)-Acetoin + NADH + H+ (R10505, EC 1.1.1.-). Catalysed by meso-butanediol dehydrogenase / (S,S)-butanediol dehydrogenase / diacetyl reductase: PGRAT_07055.
